Organism: Saccharopolyspora hordei. Proteins placed by automatic annotation (unreviewed entries).

Sub-pathway: glycine from L-threonine
Step 1 of 2: L-threonine 3-dehydrogenase (EC 1.1.1.103). Genes: tdh (HNR68_001530, A0A853AQ93)
  L-threonine + NAD(+) = (2S)-2-amino-3-oxobutanoate + NADH + H(+) [RHEA:13161]
Step 2 of 2: glycine C-acetyltransferase (EC 2.3.1.29). Genes: kbl (HNR68_001529, A0A853AII5)
  glycine + acetyl-CoA = (2S)-2-amino-3-oxobutanoate + CoA [RHEA:20736]

Pathway: L-threonine degradation via oxydo-reductase pathway (amino-acid degradation) in Saccharopolyspora hordei.
